Cellular respiration > tricarboxylic acid cycle > 2-oxoglutarate dehydrogenase complex > dihydrolipoamide dehydrogenase component E3
Elaeis guineensis, MapMan bin assignment (PLAZA 5.0)

Identifier: 2.3.4.3
Parent bin: Cellular respiration > tricarboxylic acid cycle > 2-oxoglutarate dehydrogenase complex

Genes assigned to this bin (2):
- p5.00_sc00010_p0025
- p5.00_sc00025_p0177
